Organism: Triticum turgidum
Source: MapMan bin assignment (PLAZA 5.0)

Genes assigned to this bin (2):
- TRITD1Av1G220730
- TRITD1Bv1G218250

MapMan bin: Cytoskeleton organisation > plastid movement > motility factor (CHUP)
Identifier: 20.5.1
Parent bin: Cytoskeleton organisation > plastid movement
